Path2Models BMID000000141771: Reactions with no subsystem
Organism: Ashbya gossypii (strain ATCC 10895 / CBS 109.51 / FGSC 9923 / NRRL Y-1056)
21 reactions and 30 genes.

1. O3-acetyl-L-serine:thiosulfate 2-amino-2-carboxyethyltransferase (reducing, L-cysteine-forming) (MNXR15807_i), EC 2.5.1.47, 2.5.1.49, 4.2.99.8
   H(+) + thioredoxin + trioxidosulfanidosulfate(1-) + O-acetyl-L-serine zwitterion ⇌ thioredoxin disulfide + acetate + L-cysteine zwitterion + HSO(3)(-)  (intracellular)
   Genes: MET17 or AGOS_AEL161W or MCY1

2. citrate oxaloacetate-lyase (forming acetate from the pro-S carboxymethyl group of citrate) (MNXR1171_i), EC 4.1.3.6
   citrate ⇌ acetate + oxaloacetate  (intracellular)
   Genes: CIT2 or CIT3

3. R02508 (MNXR15065_i), EC 2.5.1.48
   H(+) + succinate(2-) + cystathionine ⇌ L-cysteine zwitterion + O-succinyl-L-homoserinate(1-)  (intracellular)
   Genes: AGOS_AER164C

4. R03157 (MNXR15262_i), EC 3.1.2.4, 6.2.1.-
   CoA + ATP + 3-hydroxypropanoate ⇌ 3-hydroxypropanoyl-CoA(4-) + ADP + phosphate  (intracellular)
   Genes: EHD3

5. methanol:hydrogen-peroxide oxidoreductase (MNXR4427_i), EC 1.11.1.21, 1.11.1.6, 1.11.1.7
   2 H2O + formaldehyde ⇌ methanol + hydrogen peroxide  (intracellular)
   Genes: CTA1

6. Cystathionine L-homocysteine-lyase (deaminating) (MNXR14767_i), EC 4.4.1.8
   H2O + cystathionine ⇌ homocysteine zwitterion + NH4(+) + pyruvate  (intracellular)
   Genes: STR3

7. 2-Acetolactate pyruvate-lyase (carboxylating) (MNXR56370_i), EC 2.2.1.6
   pyruvate + 2-Hydroxyethyl-ThPP ⇌ H(+) + 2-acetyllactate + Thiamine diphosphate  (intracellular)
   Genes: ILV6 or ILV2

8. pyruvate:NAD+ 2-oxidoreductase (CoA-acetylating) (MNXR4132_i), EC 1.2.1.-, 1.2.1.51, 1.2.4.1, 1.8.1.4, 2.3.1.12
   CoA + pyruvate + NAD(+) ⇌ NADH(2-) + CO(2) + acetyl-CoA(4-)  (intracellular)
   Genes: PDB1 or LAT1 or LPD1 or PDA1

9. Acetyl-CoA:carbon-dioxide ligase (ADP-forming) (MNXR48676_i), EC 6.4.1.2
   acetyl-CoA(4-) + Carboxybiotin-carboxyl-carrier protein ⇌ malonyl-CoA(5-) + Holo-[carboxylase]  (intracellular)
   Genes: ACC1

10. biotin-carboxyl-carrier-protein:carbon-dioxide ligase (ADP-forming) (MNXR48675_i), EC 6.3.4.14
   ATP + bicarbonate + Holo-[carboxylase] ⇌ Carboxybiotin-carboxyl-carrier protein + ADP + phosphate  (intracellular)
   Genes: ACC1

11. 2-Oxoglutarate dehydrogenase complex (MNXR595_i), EC 1.2.1.52, 1.2.4.2, 1.8.1.4, 2.3.1.61
   CoA + 2-oxoglutarate + NAD(+) ⇌ NADH(2-) + CO(2) + succinyl-CoA(5-)  (intracellular)
   Genes: KGD1 or LPD1 or KGD2

12. 2-oxoglutarate:[dihydrolipoyllysine-residue succinyltransferase]-lipoyllysine 2-oxidoreductase (decarboxylating, acceptor-succinylating) (MNXR48458_i), EC 1.2.4.2
   2 H(+) + 2-oxoglutarate + Enzyme N6-(lipoyl)lysine ⇌ CO(2) + [Dihydrolipoyllysine-residue succinyltransferase] S-succinyldihydrolipoyllysine  (intracellular)
   Genes: KGD1 or LPD1 or KGD2

13. (1R,2S)-1-hydroxybutane-1,2,4-tricarboxylate:NAD+ oxidoreductase (decarboxylating) (MNXR55811_i), EC 1.1.1.87
   H(+) + oxalo-glutarate ⇌ CO(2) + 2-oxoadipate(2-)  (intracellular)
   Genes: LYS12

14. RXN-13158.c (MNXR5662_i), EC 1.1.1.85
   NAD(+) + (2R,3S)-3-isopropylmalate(2-) ⇌ NADH(2-) + CO(2) + 4-methyl-2-oxopentanoate  (intracellular)
   Genes: LEU2

15. 2-Propyn-1-al:NAD+ oxidoreductase (MNXR15207_i), EC 1.2.1.3
   H2O + prop-2-ynal + NAD(+) ⇌ 2 H(+) + NADH(2-) + propynoate  (intracellular)
   Genes: ALD5 or ALD4

16. (1R,2S)-1-hydroxybutane-1,2,4-tricarboxylate:NAD+ oxidoreductase (decarboxylating) (MNXR55626_i), EC 1.1.1.155, 1.1.1.87
   H(+) + NADH(2-) + oxalo-glutarate ⇌ NAD(+) + (1R,2S)-homoisocitrate  (intracellular)
   Genes: LYS12

17. citrate hydroxymutase (MNXR30608_i), EC 4.2.1.3
   isocitrate(3-) ⇌ citrate  (intracellular)
   Genes: ACO1 or ACO2

18. squalene synthase (MNXR55919_i), EC 2.5.1.21
   H(+) + 2 Farnesyl diphosphate + NADPH ⇌ 2 diphosphate(3-) + squalene + NADP(+)  (intracellular)
   Genes: ERG9

19. succinate:acceptor oxidoreductase (MNXR56677_i), EC 1.3.99.1
   AH2 + fumarate(2-) ⇌ succinate(2-) + an oxidized electron acceptor  (intracellular)
   Genes: SDH2 or SDH1 or SDH3 or AGOS_AGL137W

20. 3-isopropylmalate dehydratase (MNXR6217_i), EC 4.2.1.33
   (2S)-2-isopropylmalate(2-) ⇌ (2R,3S)-3-isopropylmalate(2-)  (intracellular)
   Genes: LEU1

21. BIOMASS_REACTION
   glycine + L-tyrosine zwitterion + L-aspartate(1-) + L-lysinium(1+) + L-threonine zwitterion + L-isoleucine zwitterion + L-leucine zwitterion + L-valine zwitterion + L-argininium(1+) + L-asparagine zwitterion + glutamate(1-) + L-glutamine zwitterion + L-proline + L-histidine zwitterion + L-alanine zwitterion + L-serine + L-cysteine zwitterion + L-methionine zwitterion + L-phenylalanine + L-tryptophan zwitterion + AMP + GMP(3-) + CMP + UMP(2-) + dAMP + dGMP(2-) + dCMP(2-) + dTMP + glycogen + ATP → ADP + phosphate + biomass  (biomass)